One subsystem of Gut microbiome atlas model msp_1056, a genome-scale metabolic model of unclassified Sutterella (metagenomic species pangenome msp_1056): 14 reactions.
The model file names no subsystems; reactions are grouped by the subsystem or pathway that their identifiers have in BiGG, VMH, KEGG or MetaCyc, so a group may be only a fragment of its pathway.

1. GTP 7,8-8,9-dihydrolase, EC 3.5.4.16
   H2O + GTP => Formamidopyrimidine nucleoside triphosphate  (cytosol)

2. Formamidopyrimidine nucleoside triphosphate 7,8-8,9-dihydrolase, EC 3.5.4.16
   H2O + Formamidopyrimidine nucleoside triphosphate <=> Formate + H+ + 2,5-Diaminopyrimidine nucleoside triphosphate  (cytosol)

3. GTP 7,8-8,9-dihydrolase, EC 3.5.4.16, 6.-.-.-
   2,5-Diaminopyrimidine nucleoside triphosphate <=> 2,5-Diamino-6-(5'-triphosphoryl-3',4'-trihydroxy-2'-oxopentyl)- amino-4-oxopyrimidine  (cytosol)

4. 2-Amino-4-hydroxy-6-(erythro-1,2,3-trihydroxypropyl), EC 3.5.4.16
   2,5-Diamino-6-(5'-triphosphoryl-3',4'-trihydroxy-2'-oxopentyl)- amino-4-oxopyrimidine => H2O + 7,8-Dihydroneopterin 3'-triphosphate  (cytosol)

5. 2-Amino-4-hydroxy-6-(erythro-1,2,3-trihydroxypropyl), EC 4.2.3.12
   7,8-Dihydroneopterin 3'-triphosphate <=> H+ + Triphosphate + 6-Pyruvoyltetrahydropterin  (cytosol)

6. 2-Amino-4-hydroxy-6-(erythro-1,2,3-trihydroxypropyl), EC 3.1.3.1
   3 H2O + 7,8-Dihydroneopterin 3'-triphosphate => 3 Phosphate + 3 H+ + Dihydroneopterin  (cytosol)

7. 2-Amino-4-hydroxy-6-(D-erythro-1,2,3-trihydroxypropyl)-7,8-, EC 4.1.2.25
   Dihydroneopterin <=> Glycolaldehyde + 6-hydroxymethyl dihydropterin  (cytosol)

8. 2-Amino-4-hydroxy-6-hydroxymethyl-7,8-dihydropteridine:4-, EC 2.5.1.15
   ABEE + 6-hydroxymethyl dihydropterin => H2O + Dihydropteroate  (cytosol)

9. 7,8-dihydropteroate:L-glutamate ligase (ADP-forming), EC 6.3.2.12, 6.3.2.17
   ATP + L-Glutamate + Dihydropteroate => ADP + Phosphate + H+ + Dihydrofolate  (cytosol)

10. ATP:2-amino-4-hydroxy-6-hydroxymethyl-7,8-dihydropteridine, EC 2.7.6.3
   ATP + 6-hydroxymethyl dihydropterin => AMP + 2-Amino-4-hydroxy-6-hydroxymethyl-7-8-dihydropteridinediphosphate  (cytosol)

11. 2-Amino-4-hydroxy-6-hydroxymethyl-7,8-dihydropteridine-, EC 2.5.1.15
   ABEE + 2-Amino-4-hydroxy-6-hydroxymethyl-7-8-dihydropteridinediphosphate => PPi + Dihydropteroate  (cytosol)

12. Tetrahydrofolate:L-glutamate gamma-ligase (ADP-forming), EC 6.3.2.17
   ATP + L-Glutamate + Tetrahydrofolate => ADP + Phosphate + H+ + THF-L-glutamate  (cytosol)

13. NADH:6,7-dihydropteridine oxidoreductase, EC 1.5.1.34
   NADH + H+ + Dihydrobiopterin => NAD + Tetrahydrobiopterin  (cytosol)

14. NADPH:6,7-dihydropteridine oxidoreductase, EC 1.5.1.34
   NADPH + H+ + Dihydrobiopterin => NADP + Tetrahydrobiopterin  (cytosol)

Subsystem: Folate biosynthesis